Organism: Papaver somniferum. Proteins placed by automatic annotation (unreviewed entries).

Sub-pathway: sn-glycerol 3-phosphate from glycerol
Step 1 of 1: glycerol kinase (EC 2.7.1.30). Genes: C5167_012742 (A0A4Y7J2C2), C5167_023715 (A0A4Y7JQK0)
  glycerol + ATP = sn-glycerol 3-phosphate + ADP + H(+) [RHEA:21644]

Pathway: glycerol degradation via glycerol kinase pathway (polyol metabolism) in Papaver somniferum.
